Unassigned in Anaerostipes caccae ERR2221104
Subsystem of AGORA2 Anaerostipes caccae ERR2221104, a genome-scale metabolic model of Anaerostipes caccae ERR2221104, version 2.01. It holds 3 reactions and 3 genes.

1. ATP:(R)-Glycerate 3-Phosphotransferase Ec:2.7.1.31
   ATP + D-glycerate → 3-Phospho-D-glycerate + ADP + H+  (cytosol)
   Genes: ERR2221104.contigs.RAST.CDS.2033 or ERR2221104.contigs.RAST.CDS.2095
   MetaNetX MNXR2756

2. Isocitrate:NADP+ Oxidoreductase (Decarboxylating) Ec:1.1.1.42
   Isocitrate + NADP+ ⇌ oxalatosuccinate(3-) + H+ + NADPH  (cytosol)
   Genes: ERR2221104.contigs.RAST.CDS.786
   KEGG R01899; MetaNetX MNXR105340

3. Oxalosuccinate:NADP+ Oxidoreductase (Decarboxylating) Ec:1.1.1.42
   oxalatosuccinate(3-) + H+ → 2-Oxoglutarate + CO2  (cytosol)
   Genes: ERR2221104.contigs.RAST.CDS.786
   KEGG R00268; MetaNetX MNXR105305

Genes: ERR2221104.contigs.RAST.CDS.786, ERR2221104.contigs.RAST.CDS.2033, ERR2221104.contigs.RAST.CDS.2095